Leucodelphinidin biosynthesis

Organism: Salvia hispanica
Source: Plant Reactome R-SHI-1119322; GO: obsolete leucoanthocyanidin biosynthetic process (GO:0051557)

Inferred computationally, by protein orthology, from the curated rice pathway; names of forms and residue numbers follow that pathway's proteins.

Part of: Secondary metabolism

Steps (the source gives no order):

Step 1: eriodictyol+O2+alpha-ketoglutarate->dihydroquercetin+CO2+succinate
Inputs: eriodictyol + O2 + 2OG
Outputs: dihydroquercetin + CO2 + SUCCA
Compartment: cytosol
Catalysed by: Homologues of Flavanone-3-hydroxylase, putative (LOC_Os04g56700.1), flavanone 3-dioxygenase activity (EC 1.14.11.9)
Where:
  2OG = 2-oxoglutarate(2-)
  dihydroquercetin = (+)-taxifolin
  SUCCA = succinate(2-)
  Homologues of Flavanone-3-hydroxylase, putative (LOC_Os04g56700.1) = any of g26924, g9307

Step 2: dihydrokaempferol + NADPH + H+ + O2 -> dihydroquercetin + NADP+ + H2O
Inputs: dihydrokaempferol + NADPH + H+ + O2
Outputs: dihydroquercetin + NADP+ + H2O
Compartment: cytosol
Catalysed by: Homologues of flavonoid-3-hydroxylase (LOC_OS10G16974.1), flavonoid 3'-monooxygenase activity (EC 1.14.14.82)
Where:
  Homologues of flavonoid-3-hydroxylase (LOC_OS10G16974.1) = any of g41898, g37490

Members (4): g26924, g37490, g41898, g9307